Organism: Vibrio maritimus. Proteins placed by automatic annotation (unreviewed entries).

Sub-pathway: CDP-diacylglycerol from sn-glycerol 3-phosphate
Step 1 of 3: glycerol-3-phosphate 1-O-acyltransferase (EC 2.3.1.15). Genes: JCM19235_7034 (A0A090S9A3), JCM19240_81 (A0A090TDB3)
  sn-glycerol 3-phosphate + an acyl-CoA = a 1-acyl-sn-glycero-3-phosphate + CoA [RHEA:15325]
Step 2 of 3: 1-acylglycerol-3-phosphate O-acyltransferase (EC 2.3.1.51). Genes: JCM19235_676 (A0A090RV48), JCM19240_5911 (A0A090T1D2)
  a 1-acyl-sn-glycero-3-phosphate + an acyl-CoA = a 1,2-diacyl-sn-glycero-3-phosphate + CoA [RHEA:19709]
Step 3 of 3: phosphatidate cytidylyltransferase (EC 2.7.7.41). Genes: JCM19240_1606 (A0A090TBP4)
  a 1,2-diacyl-sn-glycero-3-phosphate + CTP + H(+) = a CDP-1,2-diacyl-sn-glycerol + diphosphate [RHEA:16229]

Pathway: CDP-diacylglycerol biosynthesis (phospholipid metabolism) in Vibrio maritimus.
